Organism: Brassica rapa
Source: MapMan bin assignment (PLAZA 5.0)

Genes assigned to this bin (4):
BraA02t05028Z, BraA03t09793Z, BraA08t33815Z, BraA10t44774Z

MapMan bin: Protein biosynthesis > ribosome biogenesis > small ribosomal subunit (SSU) > SSU proteome > component RPS6
Identifier: 17.1.3.1.7
Parent bin: Protein biosynthesis > ribosome biogenesis > small ribosomal subunit (SSU) > SSU proteome
